L-alanine degradation via dehydrogenase pathway in Nocardiopsis gilva YIM 90087

Class: Amino-acid degradation. Proteins placed by automatic annotation (unreviewed entries).

Sub-pathway: NH(3) and pyruvate from L-alanine
Step 1 of 1: alanine dehydrogenase (EC 1.4.1.1). Genes: ald (CDO52_10975, A0A223S4Z9)
  L-alanine + NAD(+) + H2O = pyruvate + NH4(+) + NADH + H(+) [RHEA:18405]
